EMBL GEMs Desulfamplus magnetovallimortis: Vitamins and Cofactor Biosynthesis
Organism: Desulfamplus magnetovallimortis
9 reactions and 11 genes.
The model file names no subsystems; reactions are grouped by the subsystem or pathway that their identifiers have in BiGG, VMH, KEGG or MetaCyc, so a group may be only a fragment of its pathway.

1. Acyl Carrier Protein Synthase (ACPS), EC 3.6.1.-
   CoA + H2O -> 2 H+ + Pantetheine 4'-phosphate + Adenosine 3',5'-bisphosphate  (cytosol)
   Genes: WP_080804765.1

2. Futalosine synthase (FUTS)
   Chorismate + H+ + IMP + Phosphoenolpyruvate -> CO2 + 2 Phosphate + Pyruvate + Futalosine  (cytosol)
   Genes: WP_080807678.1

3. Futalosine hydrolase (FUTH), EC 3.2.2.26
   H2O + Futalosine -> Hypoxanthine + De-hypoxanthine futalosine  (cytosol)
   Genes: WP_080804717.1

4. Dehypoxanthinylfutalosine cyclase (DHXFUTC)
   2 S-Adenosyl-L-methionine + 2 Flavodoxin reduced + De-hypoxanthine futalosine -> 2 5'-Deoxyadenosine + 2 Flavodoxin semi oxidized + 2 L-Methionine + Cyclic de-hypoxanthine futalosine  (cytosol)
   Genes: WP_080807668.1 or WP_080807671.1

5. 1,4-dihydroxy-6-naphthoate synthase (DHNAS)
   Cyclic de-hypoxanthine futalosine -> 1,4-Dihydroxy-2-naphthoate + D-Glyceraldehyde  (cytosol)
   Genes: WP_080803388.1

6. 5,10-methylenetetrahydrofolate reductase (FADH2) (MTHFR), EC 1.7.99.5
   FADH2 + H+ + 5,10-Methylenetetrahydrofolate -> 5-Methyltetrahydrofolate + FAD  (cytosol)
   Genes: WP_080803173.1 or WP_080806621.1

7. Phosphopantothenate-cysteine ligase (PPNCL), EC 6.3.2.5
   D-4'-Phosphopantothenate + CTP + L-Cysteine -> N-((R)-4-Phosphopantothenoyl)-L-cysteine + CDP + H+ + Phosphate  (cytosol)
   Genes: WP_080799371.1

8. Oxygen Independent coproporphyrinogen-III oxidase (CPPPGOAN2)
   2 S-Adenosyl-L-methionine + Coproporphyrinogen III + 2 NADPH + 2 Ferredoxin (oxidized form 4:2) -> 2 CO2 + 2 5'-Deoxyadenosine + 2 H+ + 2 L-Methionine + 2 NADP+ + Protoporphyrinogen IX + 2 Ferredoxin (reduced form 4:2)  (cytosol)
   Genes: WP_080798876.1

9. 2C-methyl-D-erythritol 2,4 cyclodiphosphate dehydratase (MECDPDH4)
   2-C-methyl-D-erythritol 2,4-cyclodiphosphate + H+ + Ferredoxin (reduced form 4:2) -> 1-hydroxy-2-methyl-2-(E)-butenyl 4-diphosphate + H2O + Ferredoxin (oxidized form 4:2)  (cytosol)
   Genes: WP_080805957.1

Genes: WP_080804765.1, WP_080798876.1, WP_080803388.1, WP_080807668.1, WP_080807671.1, WP_080804717.1, WP_080807678.1, WP_080805957.1, WP_080803173.1, WP_080806621.1, WP_080799371.1